Pathway: Biotin metabolism - Bisgaardia hudsonensis
KEGG pathway bhud00780
Organism: Bisgaardia hudsonensis (Prokaryotes > Bacteria > other Gammaproteobacteria > Bisgaardia)
The steps and any description are KEGG's general ones. This genome's genes are matched to them by orthology.
Class: Metabolism > Metabolism of cofactors and vitamins

[Pimeloyl-ACP biosynthesis, BioC-BioH pathway, malonyl-ACP => pimeloyl-ACP (module M00572, complete in this genome)]
1. Malonyl-[acyl-carrier protein] => Malonyl-[acp] methyl ester. S-Adenosyl-L-methionine + Malonyl-[acyl-carrier protein] <=> S-Adenosyl-L-homocysteine + Malonyl-[acp] methyl ester (R09543, EC 2.1.1.197). Catalysed by malonyl-CoA O-methyltransferase: A6A11_08155.
2. Malonyl-[acp] methyl ester => 3-Ketoglutaryl-[acp] methyl ester. Malonyl-[acp] methyl ester + Malonyl-[acyl-carrier protein] <=> 3-Ketoglutaryl-[acp] methyl ester + CO2 + Acyl-carrier protein (R10115, EC 2.3.1.41). Catalysed by 3-oxoacyl-[acyl-carrier-protein] synthase I: A6A11_07395.
3. 3-Ketoglutaryl-[acp] methyl ester => 3-Hydroxyglutaryl-[acp] methyl ester. 3-Ketoglutaryl-[acp] methyl ester + NADPH + H+ <=> 3-Hydroxyglutaryl-[acp] methyl ester + NADP+ (R10116, EC 1.1.1.100). Catalysed by 3-oxoacyl-[acyl-carrier protein] reductase: fabG (A6A11_08095).
4. 3-Hydroxyglutaryl-[acp] methyl ester => Enoylglutaryl-[acp] methyl ester. 3-Hydroxyglutaryl-[acp] methyl ester <=> Enoylglutaryl-[acp] methyl ester + H2O (R10117, EC 4.2.1.59). Catalysed by 3-hydroxyacyl-[acyl-carrier-protein] dehydratase: A6A11_02950.
5. Enoylglutaryl-[acp] methyl ester => Glutaryl-[acp] methyl ester. Enoylglutaryl-[acp] methyl ester + NADPH + H+ <=> Glutaryl-[acp] methyl ester + NADP+ (R10118, EC 1.3.1.10). Catalysed by enoyl-[acyl-carrier protein] reductase I: A6A11_07680.
6. Glutaryl-[acp] methyl ester => 3-Ketopimeloyl-[acp] methyl ester. Glutaryl-[acp] methyl ester + Malonyl-[acyl-carrier protein] <=> 3-Ketopimeloyl-[acp] methyl ester + CO2 + Acyl-carrier protein (R10119, EC 2.3.1.41). Catalysed by 3-oxoacyl-[acyl-carrier-protein] synthase I: A6A11_07395.
7. 3-Ketopimeloyl-[acp] methyl ester => 3-Hydroxypimeloyl-[acp] methyl ester. 3-Ketopimeloyl-[acp] methyl ester + NADPH + H+ <=> 3-Hydroxypimeloyl-[acp] methyl ester + NADP+ (R10120, EC 1.1.1.100). Catalysed by 3-oxoacyl-[acyl-carrier protein] reductase: fabG.
8. 3-Hydroxypimeloyl-[acp] methyl ester => Enoylpimeloyl-[acp] methyl ester. 3-Hydroxypimeloyl-[acp] methyl ester <=> Enoylpimeloyl-[acp] methyl ester + H2O (R10121, EC 4.2.1.59). Catalysed by 3-hydroxyacyl-[acyl-carrier-protein] dehydratase: A6A11_02950.
9. Enoylpimeloyl-[acp] methyl ester => Pimeloyl-[acyl-carrier protein] methyl ester. Enoylpimeloyl-[acp] methyl ester + NADPH + H+ <=> Pimeloyl-[acyl-carrier protein] methyl ester + NADP+ (R10122, EC 1.3.1.10). Catalysed by enoyl-[acyl-carrier protein] reductase I: A6A11_07680.
10. Pimeloyl-[acyl-carrier protein] methyl ester => Pimeloyl-[acyl-carrier protein]. Pimeloyl-[acyl-carrier protein] methyl ester + H2O <=> Pimeloyl-[acyl-carrier protein] + Methanol (R09725, EC 3.1.1.85). Catalysed by pimeloyl-[acyl-carrier protein] methyl ester esterase: A6A11_08160.

[Biotin biosynthesis, pimeloyl-ACP/CoA => biotin (module M00123, complete in this genome)]
1. Pimeloyl-[acyl-carrier protein] => 8-Amino-7-oxononanoate. Pimeloyl-[acyl-carrier protein] + L-Alanine <=> 8-Amino-7-oxononanoate + Acyl-carrier protein + CO2 (R10124, EC 2.3.1.47). Catalysed by 8-amino-7-oxononanoate synthase: A6A11_08165.
2. New starting compound: Pimeloyl-CoA => 8-Amino-7-oxononanoate. Pimeloyl-CoA + L-Alanine <=> 8-Amino-7-oxononanoate + CoA + CO2 (R03210, EC 2.3.1.47). Catalysed by 8-amino-7-oxononanoate synthase: A6A11_08165.
3. 8-Amino-7-oxononanoate => 7,8-Diaminononanoate. S-Adenosyl-L-methionine + 8-Amino-7-oxononanoate <=> S-Adenosyl-4-methylthio-2-oxobutanoate + 7,8-Diaminononanoate (R03231, EC 2.6.1.62). Catalysed by adenosylmethionine---8-amino-7-oxononanoate aminotransferase: A6A11_08170.
4. 7,8-Diaminononanoate => Dethiobiotin. ATP + 7,8-Diaminononanoate + CO2 <=> ADP + Orthophosphate + Dethiobiotin (R03182, EC 6.3.3.3). Catalysed by dethiobiotin synthetase: A6A11_05710, A6A11_08150.
5. Dethiobiotin => Biotin. Dethiobiotin + Sulfur donor + 2 S-Adenosyl-L-methionine + 2 e- + 2 H+ <=> Biotin + 2 L-Methionine + 2 5'-Deoxyadenosine (R01078, EC 2.8.1.6). Catalysed by biotin synthase: A6A11_02560.

[Further reactions]
* 8-Amino-7-(carboxyamino)nonanoate => Dethiobiotin. 8-Amino-7-(carboxyamino)nonanoate + ATP <=> Dethiobiotin + ADP + Orthophosphate (R12934, EC 6.3.3.3). Catalysed by dethiobiotin synthetase: A6A11_05710, A6A11_08150.
* Biotin => Biotinyl-5'-AMP. ATP + Biotin <=> Diphosphate + Biotinyl-5'-AMP (R01074, EC 6.3.4.15). Catalysed by BirA family transcriptional regulator, biotin operon repressor / biotin---[acetyl-CoA-carboxylase] ligase: A6A11_06630.
* Biotinyl-5'-AMP => Holo-[carboxylase]. Biotinyl-5'-AMP + Apo-[carboxylase] <=> AMP + Holo-[carboxylase] (R05145, EC 6.3.4.15). Catalysed by BirA family transcriptional regulator, biotin operon repressor / biotin---[acetyl-CoA-carboxylase] ligase: A6A11_06630.

[Modules complete in this genome]
* Biotin biosynthesis, pimeloyl-ACP/CoA => biotin (M00123)
* Pimeloyl-ACP biosynthesis, BioC-BioH pathway, malonyl-ACP => pimeloyl-ACP (M00572)
